Organism: Homo sapiens
Evidence: text mining, prediction, high-throughput screens or automatic expansion of pathway diagrams; not curated as such by hand

Text-mined or predicted regulation:
- [this gene product] ([this gene product]) induces transcription of [this gene product] [ExTRI, HOCOMOCO, ReMap, DoRothEA confidence C; PMID 18095639]
- Transcription factors without a cited paper, each regulates transcription of [this gene product]: BHLHE40, CEBPB, EP300, GTF2F1, HNF4G, JUND, MAFK, MAX, MYC, RAD21, RFX5, RXRA, SMARCB1, SMARCC1, SMC3, SP1, TAL1, TCF4, TFAP2A, USF1, USF2 [ENCODE-distal]; CEBPA, FOXA1, STAT1, ZNF263 [PAZAR, DoRothEA confidence D]; CTCF [ENCODE-distal, ENCODE-proximal, PAZAR, DoRothEA confidence D]; E2F6 [ENCODE-distal, ENCODE-proximal]; EGR1 [ENCODE-proximal, PAZAR, DoRothEA confidence D]; HNF4A, TFAP2C [ENCODE-distal, PAZAR, DoRothEA confidence D]; ZBTB7A [ENCODE-proximal]; ZNF740 [ReMap, DoRothEA confidence D]

Intercellular roles and location: intracellular

Target: CTCFL
Identifier: Q8NI51
Protein name: Transcriptional repressor CTCFL